Organism: Denitrificimonas caeni CE14, genome GCF_027498055.1 (Gammaproteobacteria); 5 of 8 orthologous groups of one pathway present.

- PdxB, 4-phosphoerythronate dehydrogenase (COG1052; EC 1.1.1.290): O6P33_RS09470 (WP_269817538.1, 317 aa)
- dxs, Deoxyxylulose-5-phosphate synthase (COG1154; EC 2.2.1.7): O6P33_RS12760 (WP_269818145.1, 622 aa)
- pdxA, 4-hydroxy-L-threonine phosphate dehydrogenase PdxA (COG1995; EC 1.1.1.262): O6P33_RS01020 (WP_269818401.1, 330 aa)
- pdxJ, Pyridoxine 5'-phosphate synthase PdxJ (COG0854; EC 2.6.99.2): O6P33_RS09835 (WP_269817606.1, 248 aa)
- pdxH, Pyridoxine/pyridoxamine 5'-phosphate oxidase (COG0259; EC 1.4.3.5): O6P33_RS09200 (WP_269817489.1, 218 aa)
Not found in this genome: pdxK (COG2240), SNZ1 (COG0214), SNZ2 (COG0311)

Pathway or system: Pyridoxal phosphate biosynthesis.
